Organism: Candidatus Nitrosacidicoccus tergens. Proteins placed by automatic annotation (unreviewed entries).

Sub-pathway: iminoaspartate from L-aspartate (oxidase route)
Step 1 of 1: L-aspartate oxidase (EC 1.4.3.16). Genes: nadB (NSCAC_1254, A0A7G1QAN4)
  L-aspartate + O2 = iminosuccinate + H2O2 [RHEA:25876]

Sub-pathway: quinolinate from iminoaspartate
Step 1 of 1: quinolinate synthase (EC 2.5.1.72). Genes: nadA (NSCAC_0094, A0A7G1Q7H4)
  iminosuccinate + dihydroxyacetone phosphate = quinolinate + phosphate + 2 H2O + H(+) [RHEA:25888]

Sub-pathway: nicotinate D-ribonucleotide from quinolinate
Step 1 of 1: nicotinate-nucleotide diphosphorylase (carboxylating) (EC 2.4.2.19). Genes: nadC (NSCAC_0802, A0A7G1Q9G0)
  nicotinate beta-D-ribonucleotide + CO2 + diphosphate = quinolinate + 5-phospho-alpha-D-ribose 1-diphosphate + 2 H(+) [RHEA:12733]

Sub-pathway: deamido-NAD(+) from nicotinate D-ribonucleotide
Step 1 of 1: nicotinate-nucleotide adenylyltransferase (EC 2.7.7.18). Genes: nadD (NSCAC_1514, A0A7G1QB35)
  nicotinate beta-D-ribonucleotide + ATP + H(+) = deamido-NAD(+) + diphosphate [RHEA:22860]

Sub-pathway: NAD(+) from deamido-NAD(+) (L-Gln route)
Step 1 of 1: NAD(+) synthase (glutamine-hydrolyzing) (EC 6.3.5.1). Genes: nadE (NSCAC_1443, A0A7G1QB29)
  deamido-NAD(+) + L-glutamine + ATP + H2O = L-glutamate + AMP + diphosphate + NAD(+) + H(+) [RHEA:24384]

Pathway: NAD(+) biosynthesis (cofactor biosynthesis) in Candidatus Nitrosacidicoccus tergens.
